Organism: Kribbella jiaozuonensis. Proteins placed by automatic annotation (unreviewed entries).

Other members. Genes: efp (FDA38_30245, A0A4U3LLJ4)

Pathway: polypeptide chain elongation (protein biosynthesis) in Kribbella jiaozuonensis.
